Thiamine diphosphate biosynthesis in Pseudoxanthomonas wuyuanensis

Class: Cofactor biosynthesis. Proteins placed by automatic annotation (unreviewed entries).

Sub-pathway: thiamine phosphate from 4-amino-2-methyl-5-diphosphomethylpyrimidine and 4-methyl-5-(2-phosphoethyl)-thiazole
Step 1 of 1: thiamine phosphate synthase (EC 2.5.1.3). Genes: thiE (SAMN06296416_102251, A0A286D3B5)
  2-[(2R,5Z)-2-carboxy-4-methylthiazol-5(2H)-ylidene]ethyl phosphate + 4-amino-2-methyl-5-(diphosphooxymethyl)pyrimidine + 2 H(+) = thiamine phosphate + CO2 + diphosphate [RHEA:47844]
  2-(2-carboxy-4-methylthiazol-5-yl)ethyl phosphate + 4-amino-2-methyl-5-(diphosphooxymethyl)pyrimidine + 2 H(+) = thiamine phosphate + CO2 + diphosphate [RHEA:47848]
  4-methyl-5-(2-phosphooxyethyl)-thiazole + 4-amino-2-methyl-5-(diphosphooxymethyl)pyrimidine + H(+) = thiamine phosphate + diphosphate [RHEA:22328]

Sub-pathway: thiamine diphosphate from thiamine phosphate
Step 1 of 1: thiamine-phosphate kinase (EC 2.7.4.16). Genes: thiL (SAMN06296416_10957, A0A286DCA7)
  thiamine phosphate + ATP = thiamine diphosphate + ADP [RHEA:15913]

Not placed at a step:
Member: phosphomethylpyrimidine synthase (EC 4.1.99.17). Genes: thiC (SAMN06296416_103156, A0A286D6F1)
  5-amino-1-(5-phospho-beta-D-ribosyl)imidazole + S-adenosyl-L-methionine = 4-amino-2-methyl-5-(phosphooxymethyl)pyrimidine + CO + 5'-deoxyadenosine + formate + L-methionine + 3 H(+) [RHEA:24840]
Member: thiazole synthase (EC 2.8.1.10). Genes: thiG (SAMN06296416_102358, A0A286D3W7)
  [ThiS sulfur-carrier protein]-C-terminal-Gly-aminoethanethioate + 2-iminoacetate + 1-deoxy-D-xylulose 5-phosphate = [ThiS sulfur-carrier protein]-C-terminal Gly-Gly + 2-[(2R,5Z)-2-carboxy-4-methylthiazol-5(2H)-ylidene]ethyl phosphate + 2 H2O + H(+) [RHEA:26297]
Other members. Genes: SAMN06296416_106214 (A0A286D9A4)
